Organism: Odontophorus gujanensis. Proteins placed by automatic annotation (unreviewed entries).

Member: glycoprotein 6-alpha-L-fucosyltransferase (EC 2.4.1.68). Genes: Fut8 (ODOGUJ_R14386, A0A7K9Z2Z4)
  N(4)-{beta-D-GlcNAc-(1->2)-alpha-D-Man-(1->3)-[beta-D-GlcNAc-(1->2)-alpha-D-Man-(1->6)]-beta-D-Man-(1->4)-beta-D-GlcNAc-(1->4)-beta-D-GlcNAc}-L-asparaginyl-[protein] + GDP-beta-L-fucose = an N(4)-{beta-D-GlcNAc-(1->2)-alpha-D-Man-(1->3)-[beta-D-GlcNAc-(1->2)-alpha-D-Man-(1->6)]-beta-D-Man-(1->4)-beta-D-GlcNAc-(1->4)-[alpha-L-Fuc-(1->6)]-beta-D-GlcNAc}-L-asparaginyl-[protein] + GDP + H(+) [RHEA:12985]
Member: UDP-N-acetylglucosamine--dolichyl-phosphate N-acetylglucosaminephosphotransferase (EC 2.7.8.15). Genes: Dpagt1 (ODOGUJ_R00154, A0A7K9YFR7)
  a di-trans,poly-cis-dolichyl phosphate + UDP-N-acetyl-alpha-D-glucosamine = an N-acetyl-alpha-D-glucosaminyl-diphospho-di-trans,poly-cis-dolichol + UMP [RHEA:13289]
Member: dolichyldiphosphatase (EC 3.6.1.43). Genes: Dolpp1 (ODOGUJ_R00094, A0A7K9YEP4)
  a di-trans,poly-cis-dolichyl diphosphate + H2O = a di-trans,poly-cis-dolichyl phosphate + phosphate + H(+) [RHEA:14385]
Member: xylosylprotein 4-beta-galactosyltransferase (EC 2.4.1.133). Genes: B4galt7 (ODOGUJ_R09739, A0A7K9YAY4)
  3-O-(beta-D-xylosyl)-L-seryl-[protein] + UDP-alpha-D-galactose = 3-O-(beta-D-galactosyl-(1->4)-beta-D-xylosyl)-L-seryl-[protein] + UDP + H(+) [RHEA:15297]
Member: N-acetylgalactosaminide beta-1,3-galactosyltransferase (EC 2.4.1.122). Genes: C1galt1 (ODOGUJ_R14268, A0A7K9YNG9)
  an N-acetyl-alpha-D-galactosaminyl derivative + UDP-alpha-D-galactose = a beta-D-galactosyl-(1->3)-N-acetyl-alpha-D-galactosaminyl derivative + UDP + H(+) [RHEA:15621]
Member: alpha-1,6-mannosyl-glycoprotein 6-beta-N-acetylglucosaminyltransferase (EC 2.4.1.155). Genes: Mgat5b (ODOGUJ_R06584, A0A7K9Y6T4), Mgat5 (ODOGUJ_R13957, A0A7K9YUF4)
  N(4)-{beta-D-GlcNAc-(1->2)-[beta-D-GlcNAc-(1->4)]-alpha-D-Man-(1->3)-[beta-D-GlcNAc-(1->2)-alpha-D-Man-(1->6)]-beta-D-Man-(1->4)-beta-D-GlcNAc-(1->4)-beta-D-GlcNAc}-L-asparaginyl-[protein] + UDP-N-acetyl-alpha-D-glucosamine = N(4)-{beta-D-GlcNAc-(1->2)-[beta-D-GlcNAc-(1->4)]-alpha-D-Man-(1->3)-[beta-D-GlcNAc-(1->2)-[beta-D-GlcNAc-(1->6)]-alpha-D-Man-(1->6)]-beta-D-Man-(1->4)-beta-D-GlcNAc-(1->4)-beta-D-GlcNAc}-L-asparaginyl-[protein] + UDP + H(+) [RHEA:16921]
Member: dolichyl-phosphate-mannose--protein mannosyltransferase (EC 2.4.1.109). Genes: Pomt1 (ODOGUJ_R09815, A0A7K9Y0T6)
  a di-trans,poly-cis-dolichyl beta-D-mannosyl phosphate + L-seryl-[protein] = 3-O-(alpha-D-mannosyl)-L-seryl-[protein] + a di-trans,poly-cis-dolichyl phosphate + H(+) [RHEA:17377]
  a di-trans,poly-cis-dolichyl beta-D-mannosyl phosphate + L-threonyl-[protein] = 3-O-(alpha-D-mannosyl)-L-threonyl-[protein] + a di-trans,poly-cis-dolichyl phosphate + H(+) [RHEA:53396]
Member: N-acetyllactosamine synthase (EC 2.4.1.90). Genes: B4galt1 (ODOGUJ_R11159, A0A7K9Y2D3), B4galt2 (ODOGUJ_R12985, A0A7K9YGQ0), B4galt4 (ODOGUJ_R02001, A0A7K9Z1T1)
  N-acetyl-D-glucosamine + UDP-alpha-D-galactose = beta-D-galactosyl-(1->4)-N-acetyl-D-glucosamine + UDP + H(+) [RHEA:17745]
Member: N-acetyllactosamine synthase (EC 2.4.1.90); neolactotriaosylceramide beta-1,4-galactosyltransferase (EC 2.4.1.275); beta-N-acetylglucosaminylglycopeptide beta-1,4-galactosyltransferase (EC 2.4.1.38). Genes: B4galt3_0 (ODOGUJ_R08257, A0A7K9YWB5)
  N-acetyl-D-glucosamine + UDP-alpha-D-galactose = beta-D-galactosyl-(1->4)-N-acetyl-D-glucosamine + UDP + H(+) [RHEA:17745]
  a beta-D-GlcNAc-(1->3)-beta-D-Gal-(1->4)-beta-D-Glc-(1<->1)-Cer(d18:1(4E)) + UDP-alpha-D-galactose = a neolactoside nLc4Cer(d18:1(4E)) + UDP + H(+) [RHEA:31499]
  an N-acetyl-beta-D-glucosaminyl derivative + UDP-alpha-D-galactose = a beta-D-galactosyl-(1->4)-N-acetyl-beta-D-glucosaminyl derivative + UDP + H(+) [RHEA:22932]
  a neolactoside IV(3)-beta-GlcNAc-nLc4Cer + UDP-alpha-D-galactose = a neolactoside nLc6Cer + UDP + H(+) [RHEA:62548]
  a beta-D-glucosylceramide + UDP-alpha-D-galactose = a beta-D-galactosyl-(1->4)-beta-D-glucosyl-(1<->1)-ceramide + UDP + H(+) [RHEA:62552]
Member: dolichyl-phosphate beta-D-mannosyltransferase (EC 2.4.1.83). Genes: Dpm1 (ODOGUJ_R07337, A0A7K9YZX0)
  a di-trans,poly-cis-dolichyl phosphate + GDP-alpha-D-mannose = a di-trans,poly-cis-dolichyl beta-D-mannosyl phosphate + GDP [RHEA:21184]
Member: dolichyl-diphosphooligosaccharide--protein glycotransferase (EC 2.4.99.18). Genes: Stt3b_0 (ODOGUJ_R07276, A0A7K9Y0X5), Stt3b_1 (ODOGUJ_R09762, A0A7K9Y5U1), Stt3a (ODOGUJ_R11175, A0A7K9YDM2)
  a di-trans,poly-cis-dolichyl diphosphooligosaccharide + L-asparaginyl-[protein] = N(4)-(oligosaccharide-(1->4)-N-acetyl-beta-D-glucosaminyl-(1->4)-N-acetyl-beta-D-glucosaminyl)-L-asparaginyl-[protein] + a di-trans,poly-cis-dolichyl diphosphate + H(+) [RHEA:22980]
Member: galactosylgalactosylxylosylprotein 3-beta-glucuronosyltransferase (EC 2.4.1.135). Genes: B3gat1_0 (ODOGUJ_R10779, A0A7K9Y374), B3gat2 (ODOGUJ_R02403, A0A7K9Y4B1), B3gat1_1 (ODOGUJ_R11983, A0A7K9Z1S7)
  3-O-(beta-D-galactosyl-(1->3)-beta-D-galactosyl-(1->4)-beta-D-xylosyl)-L-seryl-[protein] + UDP-alpha-D-glucuronate = 3-O-(beta-D-GlcA-(1->3)-beta-D-Gal-(1->3)-beta-D-Gal-(1->4)-beta-D-Xyl)-L-seryl-[protein] + UDP + H(+) [RHEA:24168]
Member: GDP-Man:Man2GlcNAc2-PP-dolichol alpha-1,6-mannosyltransferase (EC 2.4.1.257); GDP-Man:Man1GlcNAc2-PP-dolichol alpha-1,3-mannosyltransferase (EC 2.4.1.132). Genes: Alg2 (ODOGUJ_R00894, A0A7K9YCI1)
  an alpha-D-Man-(1->3)-beta-D-Man-(1->4)-beta-D-GlcNAc-(1->4)-alpha-D-GlcNAc-diphospho-di-trans,poly-cis-dolichol + GDP-alpha-D-mannose = an alpha-D-Man-(1->3)-[alpha-D-Man-(1->6)]-beta-D-Man-(1->4)-beta-D-GlcNAc-(1->4)-alpha-D-GlcNAc-diphospho-di-trans,poly-cis-dolichol + GDP + H(+) [RHEA:29519]
  a beta-D-Man-(1->4)-beta-D-GlcNAc-(1->4)-alpha-D-GlcNAc-diphospho-di-trans,poly-cis-dolichol + GDP-alpha-D-mannose = an alpha-D-Man-(1->3)-beta-D-Man-(1->4)-beta-D-GlcNAc-(1->4)-alpha-D-GlcNAc-diphospho-di-trans,poly-cis-dolichol + GDP + H(+) [RHEA:29515]
  a beta-D-Man-(1->4)-beta-D-GlcNAc-(1->4)-alpha-D-GlcNAc-diphospho-di-trans,poly-cis-dolichol + GDP-alpha-D-mannose = an alpha-D-Man-(1->6)-beta-D-Man-(1->4)-beta-D-GlcNAc-(1->4)-alpha-D-GlcNAc-diphospho-di-trans,poly-cis-dolichol + GDP + H(+) [RHEA:79023]
  an alpha-D-Man-(1->6)-beta-D-Man-(1->4)-beta-D-GlcNAc-(1->4)-alpha-D-GlcNAc-diphospho-di-trans,poly-cis-dolichol + GDP-alpha-D-mannose = an alpha-D-Man-(1->3)-[alpha-D-Man-(1->6)]-beta-D-Man-(1->4)-beta-D-GlcNAc-(1->4)-alpha-D-GlcNAc-diphospho-di-trans,poly-cis-dolichol + GDP + H(+) [RHEA:79027]
Member: GDP-Man:Man3GlcNAc2-PP-dolichol alpha-1,2-mannosyltransferase (EC 2.4.1.131). Genes: Alg11 (ODOGUJ_R04637, A0A7K9YTZ4)
  an alpha-D-Man-(1->3)-[alpha-D-Man-(1->6)]-beta-D-Man-(1->4)-beta-D-GlcNAc-(1->4)-alpha-D-GlcNAc-diphospho-di-trans,poly-cis-dolichol + 2 GDP-alpha-D-mannose = an alpha-D-Man-(1->2)-alpha-D-Man-(1->2)-alpha-D-Man-(1->3)-[alpha-D-Man-(1->6)]-beta-D-Man-(1->4)-beta-D-GlcNAc-(1->4)-alpha-D-GlcNAc-diphospho-di-trans,poly-cis-dolichol + 2 GDP + 2 H(+) [RHEA:29523]
Member: dolichyl-P-Man:Man5GlcNAc2-PP-dolichol alpha-1,3-mannosyltransferase (EC 2.4.1.258). Genes: Alg3 (ODOGUJ_R05774, A0A7K9Y3I6)
  an alpha-D-Man-(1->2)-alpha-D-Man-(1->2)-alpha-D-Man-(1->3)-[alpha-D-Man-(1->6)]-beta-D-Man-(1->4)-beta-D-GlcNAc-(1->4)-alpha-D-GlcNAc-diphospho-di-trans,poly-cis-dolichol + a di-trans,poly-cis-dolichyl beta-D-mannosyl phosphate = an alpha-D-Man-(1->2)-alpha-D-Man-(1->2)-alpha-D-Man-(1->3)-[alpha-D-Man-(1->3)-alpha-D-Man-(1->6)]-beta-D-Man-(1->4)-beta-D-GlcNAc-(1->4)-alpha-D-GlcNAc-diphospho-di-trans,poly-cis-dolichol + a di-trans,poly-cis-dolichyl phosphate + H(+) [RHEA:29527]
Member: dolichyl-P-Man:Man7GlcNAc2-PP-dolichol alpha-1,6-mannosyltransferase (EC 2.4.1.260). Genes: Alg12 (ODOGUJ_R13300, A0A7K9YMA4)
  an alpha-D-Man-(1->2)-alpha-D-Man-(1->2)-alpha-D-Man-(1->3)-[alpha-D-Man-(1->2)-alpha-D-Man-(1->3)-alpha-D-Man-(1->6)]-beta-D-Man-(1->4)-beta-D-GlcNAc-(1->4)-alpha-D-GlcNAc-diphospho-di-trans,poly-cis-dolichol + a di-trans,poly-cis-dolichyl beta-D-mannosyl phosphate = an alpha-D-Man-(1->2)-alpha-D-Man-(1->2)-alpha-D-Man-(1->3)-[alpha-D-Man-(1->2)-alpha-D-Man-(1->3)-[alpha-D-Man-(1->6)]-alpha-D-Man-(1->6)]-beta-D-Man-(1->4)-beta-D-GlcNAc-(1->4)-alpha-D-GlcNAc-diphospho-di-trans,poly-cis-dolichol + a di-trans,poly-cis-dolichyl phosphate + H(+) [RHEA:29535]
Member: dolichyl-P-Glc:Man9GlcNAc2-PP-dolichol alpha-1,3-glucosyltransferase (EC 2.4.1.267). Genes: Alg6 (ODOGUJ_R10468, A0A7K9Y4B4)
  an alpha-D-Man-(1->2)-alpha-D-Man-(1->2)-alpha-D-Man-(1->3)-[alpha-D-Man-(1->2)-alpha-D-Man-(1->3)-[alpha-D-Man-(1->2)-alpha-D-Man-(1->6)]-alpha-D-Man-(1->6)]-beta-D-Man-(1->4)-beta-D-GlcNAc-(1->4)-alpha-D-GlcNAc-diphospho-di-trans,poly-cis-dolichol + a di-trans,poly-cis-dolichyl beta-D-glucosyl phosphate = an alpha-D-Glc-(1->3)-alpha-D-Man-(1->2)-alpha-D-Man-(1->2)-alpha-D-Man-(1->3)-[alpha-D-Man-(1->2)-alpha-D-Man-(1->3)-[alpha-D-Man-(1->2)-alpha-D-Man-(1->6)]-alpha-D-Man-(1->6)]-beta-D-Man-(1->4)-beta-D-GlcNAc-(1->4)-alpha-D-GlcNAc-diphospho-di-trans,poly-cis-dolichol + a di-trans,poly-cis-dolichyl phosphate + H(+) [RHEA:30635]
Member: glucosylceramide beta-1,4-galactosyltransferase (EC 2.4.1.274). Genes: B4galt6 (ODOGUJ_R10033, A0A7K9Y4M3), B4galt5 (ODOGUJ_R08593, A0A7K9YI35)
  a beta-D-glucosyl-(1<->1')-N-acylsphing-4-enine + UDP-alpha-D-galactose = a beta-D-Gal-(1->4)-beta-D-Glc-(1<->1)-Cer(d18:1(4E)) + UDP + H(+) [RHEA:31495]
Member: protein O-mannose beta-1,4-N-acetylglucosaminyltransferase (EC 2.4.1.312). Genes: Pomgnt2 (ODOGUJ_R03952, A0A7K9Y5Y9)
  3-O-(alpha-D-mannosyl)-L-threonyl-[protein] + UDP-N-acetyl-alpha-D-glucosamine = 3-O-(N-acetyl-beta-D-glucosaminyl-(1->4)-alpha-D-mannosyl)-L-threonyl-[protein] + UDP + H(+) [RHEA:37663]
Member: polypeptide N-acetylgalactosaminyltransferase (EC 2.4.1.41). Genes: Galnt14 (ODOGUJ_R03020, A0A7K9Y4N7), Galnt16 (ODOGUJ_R08149, A0A7K9Y6W5), Galnt3 (ODOGUJ_R10356, A0A7K9YCI2), Galnt2 (ODOGUJ_R01268, A0A7K9YH61), Galnt7 (ODOGUJ_R12849, A0A7K9YHX0), Galnt10 (ODOGUJ_R01892, A0A7K9YV88)
  L-threonyl-[protein] + UDP-N-acetyl-alpha-D-galactosamine = a 3-O-[N-acetyl-alpha-D-galactosaminyl]-L-threonyl-[protein] + UDP + H(+) [RHEA:52424]
  L-seryl-[protein] + UDP-N-acetyl-alpha-D-galactosamine = a 3-O-[N-acetyl-alpha-D-galactosaminyl]-L-seryl-[protein] + UDP + H(+) [RHEA:23956]
Member: ditrans,polycis-polyprenyl diphosphate synthase [(2E,6E)-farnesyl diphosphate specific] (EC 2.5.1.87). Genes: Nus1 (ODOGUJ_R03142, A0A7K9YCV8)
  n isopentenyl diphosphate + (2E,6E)-farnesyl diphosphate = a di-trans,poly-cis-polyprenyl diphosphate + n diphosphate [RHEA:53008]
Member: D-ribitol-5-phosphate cytidylyltransferase (EC 2.7.7.40). Genes: Ispd (ODOGUJ_R11275, A0A7K9Z5A0)
  D-ribulose 5-phosphate + CTP + H(+) = CDP-D-ribulose + diphosphate [RHEA:53612]
  D-ribose 5-phosphate + CTP + H(+) = CDP-D-ribose + diphosphate [RHEA:53872]
  D-ribitol 5-phosphate + CTP + H(+) = CDP-L-ribitol + diphosphate [RHEA:12456]
Member. Genes: Pomgnt1 (ODOGUJ_R00161, A0A7K9YG31)
  3-O-(alpha-D-mannosyl)-L-threonyl-[protein] + UDP-N-acetyl-alpha-D-glucosamine = 3-O-(N-acetyl-beta-D-glucosaminyl-(1->2)-alpha-D-mannosyl)-L-threonyl-[protein] + UDP + H(+) [RHEA:54128]
Member. Genes: Fut7 (ODOGUJ_R08667, A0A7K9YHJ4)
  an N-acetyl-alpha-neuraminyl-(2->3)-beta-D-galactosyl-(1->4)-N-acetyl-beta-D-glucosaminyl derivative + GDP-beta-L-fucose = an alpha-Neu5Ac-(2->3)-beta-D-Gal-(1->4)-[alpha-L-Fuc-(1->3)]-beta-D-GlcNAc derivative + GDP + H(+) [RHEA:56076]
Member: 4-galactosyl-N-acetylglucosaminide 3-alpha-L-fucosyltransferase (EC 2.4.1.152); 3-galactosyl-N-acetylglucosaminide 4-alpha-L-fucosyltransferase (EC 2.4.1.65). Genes: Fut6 (ODOGUJ_R08695, A0A7K9YNX7)
  an N-acetyl-alpha-neuraminyl-(2->3)-beta-D-galactosyl-(1->4)-N-acetyl-beta-D-glucosaminyl derivative + GDP-beta-L-fucose = an alpha-Neu5Ac-(2->3)-beta-D-Gal-(1->4)-[alpha-L-Fuc-(1->3)]-beta-D-GlcNAc derivative + GDP + H(+) [RHEA:56076]
  a beta-D-galactosyl-(1->4)-N-acetyl-beta-D-glucosaminyl derivative + GDP-beta-L-fucose = a beta-D-galactosyl-(1->4)-[alpha-L-fucosyl-(1->3)]-N-acetyl-beta-D-glucosaminyl derivative + GDP + H(+) [RHEA:14257]
  an alpha-Neu5Ac-(2->3)-beta-D-Gal-(1->4)-beta-D-GlcNAc-(1->3)-beta-D-Gal-(1->4)-[alpha-L-Fuc-(1->3)]-beta-D-GlcNAc derivative + GDP-beta-L-fucose = an alpha-Neu5Ac-(2->3)-beta-D-Gal-(1->4)-[alpha-L-Fuc-(1->3)]-beta-D-GlcNAc-(1->3)-beta-D-Gal-(1->4)-[alpha-L-Fuc-(1->3)]-beta-D-GlcNAc derivative + GDP + H(+) [RHEA:52864]
  beta-D-galactosyl-(1->4)-N-acetyl-D-glucosamine + GDP-beta-L-fucose = beta-D-galactosyl-(1->4)-[alpha-L-fucosyl-(1->3)]-N-acetyl-D-glucosamine + GDP + H(+) [RHEA:62824]
  a beta-D-galactosyl-(1->3)-N-acetyl-beta-D-glucosaminyl derivative + GDP-beta-L-fucose = a beta-D-galactosyl-(1->3)-[alpha-L-fucosyl-(1->4)]-N-acetyl-beta-D-glucosaminyl derivative + GDP + H(+) [RHEA:23628]
  an alpha-Neu5Ac-(2->3)-beta-D-Gal-(1->3)-D-GlcNAc derivative + GDP-beta-L-fucose = an alpha-Neu5Ac-(2->3)-beta-D-Gal-(1->3)-[alpha-L-Fuc-(1->4)]-beta-D-GlcNAc derivative + GDP + H(+) [RHEA:62904]
Member: 4-galactosyl-N-acetylglucosaminide 3-alpha-L-fucosyltransferase (EC 2.4.1.152). Genes: Fut9 (ODOGUJ_R14799, A0A7K9YJN4)
  an N-acetyl-alpha-neuraminyl-(2->3)-beta-D-galactosyl-(1->4)-N-acetyl-beta-D-glucosaminyl derivative + GDP-beta-L-fucose = an alpha-Neu5Ac-(2->3)-beta-D-Gal-(1->4)-[alpha-L-Fuc-(1->3)]-beta-D-GlcNAc derivative + GDP + H(+) [RHEA:56076]
  a beta-D-galactosyl-(1->4)-N-acetyl-beta-D-glucosaminyl derivative + GDP-beta-L-fucose = a beta-D-galactosyl-(1->4)-[alpha-L-fucosyl-(1->3)]-N-acetyl-beta-D-glucosaminyl derivative + GDP + H(+) [RHEA:14257]
  an alpha-Neu5Ac-(2->3)-beta-D-Gal-(1->4)-beta-D-GlcNAc-(1->3)-beta-D-Gal-(1->4)-beta-D-GlcNAc derivative + GDP-beta-L-fucose = an alpha-Neu5Ac-(2->3)-beta-D-Gal-(1->4)-beta-D-GlcNAc-(1->3)-beta-D-Gal-(1->4)-[alpha-L-Fuc-(1->3)]-beta-D-GlcNAc derivative + GDP + H(+) [RHEA:68044]
  a neolactoside nLc4Cer + GDP-beta-L-fucose = a neolactoside III(3)-alpha-Fuc-nLc4Cer + GDP + H(+) [RHEA:48376]
  an alpha-L-Fuc-(1->2)-beta-D-Gal-(1->4)-beta-D-GlcNAc derivative + GDP-beta-L-fucose = an alpha-L-Fuc-(1->2)-beta-D-Gal-(1->4)-[alpha-L-Fuc-(1->3)]-beta-D-GlcNAc derivative + GDP + H(+) [RHEA:77191]
  beta-D-Gal-(1->4)-beta-D-GlcNAc-(1->3)-beta-D-Gal-(1->4)-D-Glc + GDP-beta-L-fucose = beta-D-Gal-(1->4)-[alpha-L-Fuc-(1->3)]-beta-D-GlcNAc-(1->3)-beta-D-Gal-(1->4)-D-Glc + GDP + H(+) [RHEA:77187]
  alpha-D-galactosyl-(1->3)-beta-D-galactosyl-(1->4)-N-acetyl-beta-D-glucosaminyl-(1->3)-beta-D-galactosyl-(1->4)-beta-D-glucosyl-(1<->1')-ceramide + GDP-beta-L-fucose = a neolactoside IV(3)-alpha-Gal,III(3)-alpha-Fuc-nLc4Cer + GDP + H(+) [RHEA:48380]
  alpha-N-glycoloylneuraminosyl-(2->3)-beta-D-galactosyl-(1->4)-N-acetyl-beta-D-glucosaminyl-(1->3)-beta-D-galactosyl-(1->4)-N-acetyl-beta-D-glucosaminyl-(1->3)-beta-D-galactosyl-(1->4)-beta-D-glucosyl-(1<->1')-ceramide + GDP-beta-L-fucose = alpha-N-glycoloylneuraminosyl-(2->3)-beta-D-galactosyl-(1->4)-N-acetyl-beta-D-glucosaminyl-(1->3)-beta-D-galactosyl-(1->4)-[alpha-L-fucosyl-(1->3)]-N-acetyl-beta-D-glucosaminyl-(1->3)-beta-D-galactosyl-(1->4)-beta-D-glucosyl-(1<->1')-ceramide + GDP + H(+) [RHEA:48388]
Member: 4-galactosyl-N-acetylglucosaminide 3-alpha-L-fucosyltransferase (EC 2.4.1.152). Genes: Fut4 (ODOGUJ_R10539, A0A7K9YLA1)
  an N-acetyl-alpha-neuraminyl-(2->3)-beta-D-galactosyl-(1->4)-N-acetyl-beta-D-glucosaminyl derivative + GDP-beta-L-fucose = an alpha-Neu5Ac-(2->3)-beta-D-Gal-(1->4)-[alpha-L-Fuc-(1->3)]-beta-D-GlcNAc derivative + GDP + H(+) [RHEA:56076]
  a beta-D-galactosyl-(1->4)-N-acetyl-beta-D-glucosaminyl derivative + GDP-beta-L-fucose = a beta-D-galactosyl-(1->4)-[alpha-L-fucosyl-(1->3)]-N-acetyl-beta-D-glucosaminyl derivative + GDP + H(+) [RHEA:14257]
  an alpha-Neu5Ac-(2->3)-beta-D-Gal-(1->4)-beta-D-GlcNAc-(1->3)-beta-D-Gal-(1->4)-beta-D-GlcNAc derivative + GDP-beta-L-fucose = an alpha-Neu5Ac-(2->3)-beta-D-Gal-(1->4)-beta-D-GlcNAc-(1->3)-beta-D-Gal-(1->4)-[alpha-L-Fuc-(1->3)]-beta-D-GlcNAc derivative + GDP + H(+) [RHEA:68044]
  an alpha-Neu5Ac-(2->3)-beta-D-Gal-(1->4)-beta-D-GlcNAc6S derivative + GDP-beta-L-fucose = an alpha-Neu5Ac-(2->3)-beta-D-Gal-(1->4)-[alpha-L-Fuc-(1->3)]-beta-D-GlcNAc6S derivative + GDP + H(+) [RHEA:62004]
Member. Genes: Uggt1 (ODOGUJ_R00146, A0A7K9Z0G3)
  N(4)-(alpha-D-Man-(1->2)-alpha-D-Man-(1->2)-alpha-D-Man-(1->3)-[alpha-D-Man-(1->2)-alpha-D-Man-(1->3)-[alpha-D-Man-(1->2)-alpha-D-Man-(1->6)]-alpha-D-Man-(1->6)]-beta-D-Man-(1->4)-beta-D-GlcNAc-(1->4)-beta-D-GlcNAc)-L-asparaginyl-[protein] (N-glucan mannose isomer 9A1,2,3B1,2,3) + UDP-alpha-D-glucose = N(4)-(alpha-D-Glc-(1->3)-alpha-D-Man-(1->2)-alpha-D-Man-(1->2)-alpha-D-Man-(1->3)-[alpha-D-Man-(1->2)-alpha-D-Man-(1->3)-[alpha-D-Man-(1->2)-alpha-D-Man-(1->6)]-alpha-D-Man-(1->6)]-beta-D-Man-(1->4)-beta-D-GlcNAc-(1->4)-beta-D-GlcNAc)-L-asparaginyl-[protein] + UDP + H(+) [RHEA:61304]
Member: peptide-O-fucosyltransferase (EC 2.4.1.221). Genes: Fut11 (ODOGUJ_R04648, A0A7K9YMR4)
  L-seryl-[protein] + GDP-beta-L-fucose = 3-O-(alpha-L-fucosyl)-L-seryl-[protein] + GDP + H(+) [RHEA:63644]
  L-threonyl-[protein] + GDP-beta-L-fucose = 3-O-(alpha-L-fucosyl)-L-threonyl-[protein] + GDP + H(+) [RHEA:70491]
Member: peptide-O-fucosyltransferase (EC 2.4.1.221). Genes: Pofut1 (ODOGUJ_R00927, A0A7K9Y9Z9)
  L-threonyl-[protein] + GDP-beta-L-fucose = 3-O-(alpha-L-fucosyl)-L-threonyl-[protein] + GDP + H(+) [RHEA:70491]
  L-seryl-[protein] + GDP-beta-L-fucose = 3-O-(alpha-L-fucosyl)-L-seryl-[protein] + GDP + H(+) [RHEA:63644]
Member: polyprenal reductase (EC 1.3.1.94); 3-oxo-5alpha-steroid 4-dehydrogenase (NADP(+)) (EC 1.3.1.22). Genes: Srd5a3 (ODOGUJ_R10020, A0A7K9Y0C8)
  a di-trans,poly-cis-dolichal + NADP(+) = a di-trans,poly-cis-polyprenal + NADPH + H(+) [RHEA:80727]
  17beta-hydroxy-5alpha-androstan-3-one + NADP(+) = testosterone + NADPH + H(+) [RHEA:50820]
  a 3-oxo-5alpha-steroid + NADP(+) = a 3-oxo-Delta(4)-steroid + NADPH + H(+) [RHEA:54384]
  androst-4-ene-3,17-dione + NADPH + H(+) = 5alpha-androstan-3,17-dione + NADP(+) [RHEA:50816]
Other members. Genes: Ext1_1 (ODOGUJ_R02529, A0A7K9Y020), Pomt2 (ODOGUJ_R09322, A0A7K9Y206), Galnt17 (ODOGUJ_R09740, A0A7K9Y212), Galnt1 (ODOGUJ_R03895, A0A7K9Y464), Ostc (ODOGUJ_R06935, A0A7K9Y534), Alg8 (ODOGUJ_R11400, A0A7K9Y808), Tusc3 (ODOGUJ_R10125, A0A7K9Y9P2), Galnt13 (ODOGUJ_R06159, A0A7K9YAH4), Tmtc1 (ODOGUJ_R00011, A0A7K9YB38), Ddost (ODOGUJ_R09397, A0A7K9YCB1), Galnt4 (ODOGUJ_R14711, A0A7K9YDS2), Rpn1 (ODOGUJ_R11623, A0A7K9YG54), Tmtc2 (ODOGUJ_R07181, A0A7K9YJP4), Alg9 (ODOGUJ_R05771, A0A7K9YJR1), Ogt (ODOGUJ_R05959, A0A7K9YPY4), Tmtc4 (ODOGUJ_R09481, A0A7K9YVU1), Galnt9 (ODOGUJ_R02312, A0A7K9YWA5), Dpm2 (ODOGUJ_R13887, A0A7K9YWG3), Galnt15 (ODOGUJ_R13520, A0A7K9YY98), Rpn2 (ODOGUJ_R06054, A0A7K9YYR7), Tmtc3 (ODOGUJ_R01238, A0A7K9Z1M7), Magt1 (ODOGUJ_R08197, A0A7K9Z2P1), B4galt3_2 (ODOGUJ_R11982, A0A7K9Z4T2)

Pathway: protein glycosylation (protein modification) in Odontophorus gujanensis.
